Regulon: RrC11784_p1 targets (part 1 of 2)
Species: Raphanus raphanistrum
Database: PlantRegMap
Method: promoter scan with the factor's binding motif, no further support

Genes with the motif in their promoter (4100):
RrC14960_p1, RrC10490_p1, RrC5458_p1, RrC12135_p3, RrC27524_p1, RrC6768_p1, RrC18878_p1, RrC793_p4, RrC1001_p5, RrC17502_p1, RrC26357_p1, RrC34053_p1, RrC14460_p1, RrC2218_p3, RrC584_p10, RrC21561_p2, RrC1582_p1, RrC3758_p2, RrC1544_p5, RrC57_p1, RrC3944_p2, RrC44985_p1, RrC53970_p1, RrC1103_p2, RrC1588_p1,
RrC3098_p1, RrC2115_p4, RrC13153_p1, RrC10550_p1, RrC9295_p2, RrC8309_p1, RrC1212_p5, RrC8643_p1, RrC825_p4, RrC2906_p3, RrC349_p2, RrC1454_p5, RrC1642_p4, RrC12771_p1, RrC4_p23, RrC1856_p1, RrC4132_p2, RrC8813_p2, RrC4823_p2, RrC6661_p2, RrC7921_p1, RrC429_p5, RrC16491_p1, RrC7589_p2, RrC8465_p3,
RrC971_p2, RrC1285_p1, RrC8776_p1, RrC5975_p2, RrC3389_p2, RrC2052_p2, RrC8677_p1, RrC14072_p1, RrC16705_p2, RrC753_p2, RrC964_p1, RrC1606_p3, RrC12460_p1, RrC13335_p1, RrC21704_p1, RrC2001_p4, RrC25625_p1, RrC11914_p1, RrC83_p12, RrC2798_p2, RrC5611_p5, RrC7404_p2, RrC13317_p1, RrC341_p3, RrC9433_p2,
RrC2011_p5, RrC12396_p2, RrC8192_p1, RrC36735_p1, RrC21894_p1, RrC2083_p2, RrC17922_p1, RrC3258_p2, RrC405_p6, RrC854_p4, RrC7818_p3, RrC21647_p1, RrC2474_p2, RrC138_p5, RrC26193_p2, RrC14178_p1, RrC3379_p2, RrC1719_p1, RrC901_p8, RrC4264_p3, RrC507_p2, RrC4812_p3, RrC460_p3, RrC902_p2, RrC2227_p1,
RrC1818_p3, RrC23267_p1, RrC17083_p1, RrC4855_p1, RrC271_p2, RrC739_p4, RrC1179_p2, RrC2253_p1, RrC7978_p4, RrC16090_p1, RrC745_p8, RrC1375_p3, RrC586_p3, RrC18904_p1, RrC11010_p1, RrC629_p8, RrC29837_p1, RrC7817_p2, RrC497_p4, RrC3602_p1, RrC26883_p1, RrC8179_p1, RrC11311_p1, RrC629_p9, RrC4574_p1,
RrC7_p12, RrC10005_p2, RrC3561_p3, RrC1455_p1, RrC6099_p1, RrC698_p2, RrC199_p9, RrC14458_p1, RrC340_p10, RrC3259_p2, RrC1027_p1, RrC153_p8, RrC1495_p3, RrC10890_p3, RrC16479_p2, RrC5703_p1, RrC11700_p2, RrC10536_p1, RrC576_p3, RrC15575_p1, RrC2144_p1, RrC5256_p3, RrC845_p1, RrC617_p2, RrC174_p6,
RrC1412_p3, RrC530_p1, RrC7248_p3, RrC5063_p2, RrC244_p4, RrC1760_p1, RrC1398_p2, RrC3984_p1, RrC481_p3, RrC624_p8, RrC3474_p1, RrC4465_p2, RrC5551_p1, RrC2092_p5, RrC1574_p3, RrC1061_p3, RrC1345_p2, RrC680_p2, RrC4570_p1, RrC12336_p2, RrC372_p7, RrC251_p2, RrC540_p2, RrC8065_p2, RrC1049_p3,
RrC1192_p4, RrC776_p6, RrC18_p2, RrC3575_p1, RrC6004_p1, RrC6840_p3, RrC39_p3, RrC403_p7, RrC1007_p4, RrC8785_p1, RrC3796_p4, RrC52_p7, RrC17356_p1, RrC1672_p3, RrC736_p6, RrC419_p5, RrC7189_p1, RrC210_p12, RrC79_p8, RrC9106_p1, RrC454_p4, RrC11325_p1, RrC188_p7, RrC4350_p2, RrC1826_p3,
RrC623_p5, RrC1003_p7, RrC3962_p2, RrC20908_p1, RrC19747_p1, RrC13331_p1, RrC191_p3, RrC8278_p1, RrC46746_p1, RrC5385_p1, RrC159_p8, RrC190_p2, RrC6084_p1, RrC2796_p4, RrC20250_p1, RrC3465_p4, RrC1729_p3, RrC7837_p1, RrC11259_p2, RrC1888_p5, RrC5703_p2, RrC19348_p1, RrC5996_p2, RrC306_p7, RrC1235_p4,
RrC22041_p1, RrC15452_p2, RrC3923_p1, RrC1756_p2, RrC313_p11, RrC6634_p1, RrC4_p8, RrC39541_p1, RrC23067_p1, RrC9331_p1, RrC86_p7, RrC918_p4, RrC5286_p2, RrC48_p16, RrC3488_p3, RrC3548_p1, RrC729_p3, RrC157_p2, RrC1553_p1, RrC597_p5, RrC15993_p1, RrC2090_p5, RrC6508_p3, RrC3615_p1, RrC2412_p3,
RrC2287_p3, RrC14140_p1, RrC1660_p6, RrC4660_p1, RrC3945_p4, RrC19433_p1, RrC18028_p1, RrC3775_p3, RrC4302_p3, RrC25516_p1, RrC1352_p2, RrC32147_p1, RrC2365_p2, RrC98_p8, RrC8295_p1, RrC555_p1, RrC2609_p2, RrC5350_p2, RrC2104_p4, RrC39240_p1, RrC31_p7, RrC777_p7, RrC14358_p1, RrC15916_p1, RrC3381_p2,
RrC530_p5, RrC6260_p1, RrC5725_p1, RrC936_p7, RrC589_p7, RrC34107_p1, RrC13650_p1, RrC299_p1, RrC727_p1, RrC3062_p3, RrC1162_p3, RrC1981_p5, RrC4664_p1, RrC428_p3, RrC8466_p2, RrC1183_p3, RrC7962_p1, RrC2296_p1, RrC31271_p1, RrC31307_p1, RrC5759_p1, RrC10824_p1, RrC101_p7, RrC6009_p2, RrC973_p9,
RrC6400_p1, RrC1384_p2, RrC27218_p1, RrC586_p2, RrC5699_p2, RrC5941_p3, RrC6461_p3, RrC9310_p1, RrC1708_p3, RrC5781_p2, RrC76_p1, RrC5648_p2, RrC3836_p2, RrC8334_p1, RrC2829_p2, RrC7982_p1, RrC17727_p1, RrC11186_p1, RrC1093_p1, RrC616_p1, RrC7423_p1, RrC9687_p1, RrC167_p8, RrC4356_p5, RrC20579_p1,
RrC2956_p2, RrC28_p2, RrC8416_p2, RrC9978_p1, RrC29391_p1, RrC33_p4, RrC22797_p1, RrC92_p4, RrC27_p2, RrC25463_p1, RrC2426_p1, RrC417_p2, RrC15209_p1, RrC18690_p2, RrC9847_p2, RrC6207_p1, RrC2233_p3, RrC21793_p1, RrC10993_p1, RrC10982_p1, RrC14716_p1, RrC7482_p1, RrC921_p4, RrC4988_p2, RrC595_p6,
RrC4640_p2, RrC1222_p2, RrC5259_p3, RrC2747_p2, RrC19_p6, RrC7787_p1, RrC6138_p2, RrC396_p11, RrC2458_p3, RrC23035_p1, RrC1454_p1, RrC792_p8, RrC29922_p1, RrC7467_p1, RrC23732_p1, RrC11448_p1, RrC3891_p1, RrC1134_p1, RrC11708_p1, RrC15109_p1, RrC8545_p2, RrC397_p3, RrC13097_p1, RrC4482_p1, RrC4470_p1,
RrC647_p7, RrC57_p6, RrC2566_p3, RrC21540_p1, RrC29972_p1, RrC267_p7, RrC860_p3, RrC9621_p1, RrC9312_p1, RrC795_p7, RrC3774_p1, RrC23940_p1, RrC40_p10, RrC4943_p2, RrC2806_p2, RrC18862_p1, RrC2395_p4, RrC8231_p3, RrC3037_p1, RrC10367_p1, RrC3636_p2, RrC321_p4, RrC1110_p7, RrC6184_p3, RrC1152_p3,
RrC4393_p4, RrC9454_p2, RrC21760_p1, RrC919_p2, RrC10971_p2, RrC8594_p1, RrC17325_p2, RrC5054_p3, RrC1857_p5, RrC464_p6, RrC4966_p3, RrC19826_p1, RrC415_p2, RrC3384_p1, RrC2277_p1, RrC15971_p1, RrC21801_p1, RrC24489_p1, RrC5874_p1, RrC2097_p2, RrC14437_p2, RrC35913_p1, RrC1250_p1, RrC11530_p1, RrC9429_p2,
RrC1047_p1, RrC2870_p1, RrC13735_p2, RrC18984_p2, RrC296_p4, RrC1168_p1, RrC10234_p2, RrC3519_p1, RrC6307_p1, RrC10345_p1, RrC1815_p5, RrC1472_p4, RrC1233_p9, RrC9164_p2, RrC739_p6, RrC3242_p2, RrC949_p6, RrC2612_p1, RrC3059_p1, RrC3952_p3, RrC7849_p1, RrC17511_p1, RrC10298_p2, RrC6643_p1, RrC20745_p1,
RrC2404_p2, RrC62_p1, RrC6463_p4, RrC272_p10, RrC4594_p6, RrC18864_p1, RrC3733_p1, RrC3541_p1, RrC1823_p2, RrC10216_p1, RrC14897_p2, RrC18458_p1, RrC36_p8, RrC31125_p1, RrC1905_p3, RrC4122_p3, RrC16422_p2, RrC29151_p1, RrC12857_p1, RrC11_p13, RrC2271_p4, RrC12146_p1, RrC4322_p2, RrC26647_p1, RrC908_p7,
RrC651_p2, RrC8943_p1, RrC13586_p1, RrC9716_p1, RrC4904_p5, RrC9068_p1, RrC352_p1, RrC4318_p2, RrC4299_p1, RrC392_p3, RrC660_p1, RrC131_p8, RrC7511_p2, RrC8146_p2, RrC328_p4, RrC2267_p4, RrC602_p2, RrC5826_p3, RrC347_p6, RrC6204_p2, RrC6639_p2, RrC3171_p2, RrC38714_p1, RrC380_p14, RrC694_p2,
RrC6597_p1, RrC3195_p1, RrC17116_p2, RrC2482_p4, RrC1539_p5, RrC15748_p2, RrC673_p4, RrC20592_p1, RrC31_p1, RrC6110_p1, RrC14_p15, RrC9525_p1, RrC16490_p1, RrC990_p1, RrC1014_p2, RrC8043_p2, RrC3809_p4, RrC2937_p4, RrC1095_p3, RrC3431_p2, RrC987_p2, RrC2907_p1, RrC3986_p1, RrC87_p16, RrC2871_p1,
RrC11580_p2, RrC8095_p2, RrC83_p6, RrC21195_p1, RrC4063_p2, RrC2669_p3, RrC3106_p1, RrC421_p2, RrC10087_p1, RrC9773_p1, RrC3054_p1, RrC3633_p1, RrC25633_p1, RrC10405_p2, RrC257_p5, RrC1770_p5, RrC358_p4, RrC7595_p3, RrC1093_p2, RrC13179_p2, RrC4439_p2, RrC334_p5, RrC5253_p3, RrC876_p3, RrC2694_p2,
RrC6417_p1, RrC356_p4, RrC2512_p1, RrC2719_p5, RrC7103_p1, RrC198_p10, RrC15544_p1, RrC7730_p2, RrC4615_p2, RrC20729_p1, RrC82_p3, RrC4065_p1, RrC533_p7, RrC24713_p1, RrC6610_p1, RrC339_p7, RrC1270_p2, RrC489_p1, RrC2063_p1, RrC7898_p1, RrC25279_p1, RrC4650_p1, RrC6557_p2, RrC7582_p1, RrC636_p4,
RrC2685_p1, RrC3361_p3, RrC1077_p3, RrC10753_p1, RrC283_p7, RrC4683_p2, RrC114_p3, RrC776_p2, RrC3083_p3, RrC17_p5, RrC7179_p2, RrC14269_p1, RrC14088_p1, RrC9992_p1, RrC44348_p1, RrC10075_p2, RrC5365_p4, RrC3841_p2, RrC11958_p2, RrC153_p6, RrC574_p5, RrC7899_p1, RrC197_p8, RrC7901_p1, RrC2524_p1,
RrC8652_p1, RrC523_p5, RrC1416_p3, RrC4958_p5, RrC41145_p1, RrC3144_p4, RrC19_p7, RrC20649_p1, RrC8058_p1, RrC1818_p2, RrC3094_p2, RrC2984_p1, RrC1654_p3, RrC701_p3, RrC1390_p2, RrC198_p5, RrC948_p2, RrC2945_p2, RrC4138_p1, RrC14_p4, RrC660_p7, RrC9293_p1, RrC396_p6, RrC16837_p2, RrC5349_p1,
RrC20498_p1, RrC36_p2, RrC34_p7, RrC1742_p7, RrC136_p3, RrC6543_p2, RrC86_p10, RrC7261_p4, RrC11514_p1, RrC10513_p2, RrC20103_p2, RrC4793_p1, RrC15303_p1, RrC237_p4, RrC27323_p1, RrC2823_p4, RrC127_p3, RrC14779_p2, RrC3109_p1, RrC4945_p2, RrC15818_p1, RrC444_p1, RrC20939_p1, RrC2691_p2, RrC184_p3,
RrC1184_p4, RrC11277_p1, RrC8140_p1, RrC230_p1, RrC182_p4, RrC6336_p1, RrC1432_p5, RrC1951_p1, RrC9470_p1, RrC3073_p2, RrC2294_p1, RrC3270_p2, RrC25336_p1, RrC9731_p1, RrC9507_p2, RrC5007_p2, RrC1344_p4, RrC27675_p1, RrC4547_p1, RrC9205_p3, RrC21561_p1, RrC3230_p1, RrC7913_p1, RrC17675_p1, RrC836_p7,
RrC18998_p1, RrC5482_p3, RrC6617_p1, RrC454_p2, RrC6142_p4, RrC1757_p5, RrC917_p1, RrC1252_p3, RrC12216_p1, RrC14090_p2, RrC783_p2, RrC29285_p1, RrC5091_p3, RrC3962_p5, RrC38188_p1, RrC5979_p3, RrC313_p12, RrC1853_p8, RrC1680_p4, RrC2013_p3, RrC25_p4, RrC2221_p1, RrC3120_p2, RrC3035_p2, RrC15635_p1,
RrC46_p4, RrC806_p7, RrC655_p6, RrC14317_p1, RrC1075_p2, RrC116_p12, RrC7336_p1, RrC2090_p1, RrC2409_p4, RrC28604_p1, RrC807_p2, RrC17964_p1, RrC6082_p1, RrC7014_p1, RrC2096_p4, RrC12661_p1, RrC6039_p2, RrC25994_p2, RrC2413_p3, RrC22393_p1, RrC546_p1, RrC155_p2, RrC13274_p2, RrC14882_p2, RrC434_p3,
RrC3178_p2, RrC21342_p1, RrC16992_p2, RrC388_p1, RrC33273_p1, RrC14844_p4, RrC1233_p7, RrC26209_p1, RrC2705_p2, RrC552_p1, RrC23889_p1, RrC600_p7, RrC17136_p1, RrC99_p3, RrC19651_p1, RrC4372_p2, RrC2727_p1, RrC4471_p3, RrC40370_p1, RrC2492_p1, RrC1938_p2, RrC10473_p2, RrC1273_p2, RrC4261_p1, RrC10100_p1,
RrC8439_p2, RrC360_p7, RrC530_p9, RrC21220_p1, RrC3194_p3, RrC257_p1, RrC1686_p3, RrC7148_p2, RrC14090_p1, RrC35638_p1, RrC738_p6, RrC2479_p2, RrC1543_p1, RrC15693_p1, RrC5528_p1, RrC10371_p2, RrC5283_p1, RrC22120_p1, RrC1263_p4, RrC394_p7, RrC11795_p1, RrC3914_p1, RrC4567_p1, RrC13986_p1, RrC2579_p2,
RrC18312_p1, RrC8224_p1, RrC7443_p3, RrC117_p3, RrC4408_p2, RrC3813_p1, RrC13510_p1, RrC4549_p2, RrC38_p15, RrC6463_p2, RrC15962_p2, RrC12549_p2, RrC3017_p5, RrC21691_p1, RrC38716_p1, RrC4382_p5, RrC13064_p2, RrC6872_p2, RrC15589_p1, RrC7198_p1, RrC275_p1, RrC62738_p1, RrC10285_p3, RrC1819_p1, RrC4195_p5,
RrC11120_p2, RrC8258_p1, RrC657_p1, RrC3834_p1, RrC2884_p5, RrC7228_p1, RrC5810_p1, RrC19977_p1, RrC2141_p3, RrC1691_p3, RrC1962_p1, RrC15176_p1, RrC10603_p1, RrC7791_p1, RrC39382_p1, RrC97_p6, RrC16146_p1, RrC332_p5, RrC3177_p3, RrC81_p6, RrC8000_p1, RrC281_p2, RrC1176_p3, RrC9048_p1, RrC24084_p1,
RrC23107_p1, RrC7430_p1, RrC1130_p5, RrC1780_p1, RrC21836_p1, RrC517_p2, RrC663_p2, RrC25365_p1, RrC9552_p1, RrC602_p3, RrC4225_p1, RrC2773_p3, RrC9648_p1, RrC1018_p2, RrC862_p5, RrC181_p10, RrC2989_p1, RrC6439_p2, RrC257_p10, RrC362_p5, RrC160_p5, RrC330_p2, RrC8584_p1, RrC44_p12, RrC16091_p2,
RrC4712_p1, RrC70_p12, RrC1243_p3, RrC3955_p3, RrC21781_p1, RrC1516_p5, RrC18008_p1, RrC353_p7, RrC128_p2, RrC8186_p2, RrC2930_p1, RrC7587_p2, RrC148_p4, RrC648_p8, RrC3225_p1, RrC17208_p1, RrC552_p3, RrC7859_p1, RrC47488_p1, RrC10101_p1, RrC5297_p2, RrC4199_p3, RrC4648_p2, RrC11446_p1, RrC582_p3,
RrC28543_p1, RrC12321_p1, RrC1643_p1, RrC4402_p3, RrC7016_p1, RrC10044_p2, RrC3450_p2, RrC2471_p6, RrC6568_p2, RrC3101_p5, RrC2615_p1, RrC582_p2, RrC6463_p3, RrC19562_p1, RrC7017_p1, RrC425_p10, RrC7503_p2, RrC8806_p3, RrC991_p4, RrC17316_p1, RrC3279_p3, RrC6261_p2, RrC29602_p1, RrC10350_p1, RrC16110_p1,
RrC6741_p1, RrC21897_p1, RrC715_p1, RrC16076_p1, RrC299_p4, RrC1125_p3, RrC40946_p1, RrC11485_p2, RrC48_p17, RrC8057_p2, RrC5175_p3, RrC10363_p1, RrC23600_p1, RrC7748_p1, RrC397_p4, RrC13862_p2, RrC7138_p1, RrC8218_p3, RrC1153_p6, RrC3328_p1, RrC4673_p1, RrC16614_p1, RrC3733_p2, RrC4379_p3, RrC2090_p4,
RrC2307_p1, RrC310_p10, RrC6180_p4, RrC581_p3, RrC4759_p1, RrC690_p2, RrC294_p1, RrC1364_p2, RrC22994_p1, RrC397_p5, RrC4188_p1, RrC187_p6, RrC8102_p1, RrC19234_p2, RrC452_p9, RrC1421_p2, RrC802_p2, RrC24569_p1, RrC5161_p2, RrC707_p7, RrC1633_p3, RrC1281_p5, RrC6770_p2, RrC7704_p2, RrC4658_p1,
RrC169_p11, RrC15407_p1, RrC70_p4, RrC198_p6, RrC10888_p2, RrC24360_p1, RrC3698_p1, RrC6518_p1, RrC283_p10, RrC8205_p1, RrC4949_p3, RrC716_p2, RrC12884_p1, RrC600_p6, RrC116_p9, RrC9441_p1, RrC295_p7, RrC14437_p3, RrC10196_p3, RrC29_p2, RrC5274_p2, RrC6357_p3, RrC1940_p3, RrC2628_p1, RrC11944_p2,
RrC4663_p5, RrC10457_p1, RrC121_p1, RrC9631_p1, RrC5721_p2, RrC13261_p3, RrC11320_p4, RrC19222_p1, RrC8406_p2, RrC26860_p1, RrC1516_p6, RrC18805_p1, RrC1310_p6, RrC3388_p1, RrC3398_p3, RrC57167_p1, RrC158_p5, RrC2650_p2, RrC565_p5, RrC12480_p1, RrC32744_p1, RrC4933_p1, RrC2254_p2, RrC34956_p1, RrC9649_p2,
RrC2619_p1, RrC10666_p1, RrC233_p2, RrC10395_p1, RrC5201_p1, RrC467_p4, RrC2935_p3, RrC5966_p1, RrC5358_p1, RrC19481_p1, RrC1537_p1, RrC23776_p1, RrC766_p2, RrC2636_p5, RrC6394_p1, RrC29997_p1, RrC623_p1, RrC1807_p2, RrC17019_p1, RrC1612_p3, RrC3062_p2, RrC1450_p3, RrC2316_p3, RrC349_p5, RrC23381_p1,
RrC1391_p2, RrC16434_p1, RrC9866_p1, RrC2511_p2, RrC6071_p2, RrC17138_p2, RrC12151_p1, RrC281_p9, RrC1014_p4, RrC27623_p1, RrC4283_p1, RrC1663_p1, RrC250_p4, RrC9136_p1, RrC1561_p2, RrC42_p5, RrC17_p10, RrC28669_p1, RrC5157_p3, RrC823_p5, RrC1829_p6, RrC5899_p3, RrC4573_p1, RrC1477_p1, RrC671_p3,
RrC1196_p4, RrC12506_p2, RrC8642_p1, RrC12510_p3, RrC21948_p1, RrC1_p12, RrC977_p4, RrC17816_p2, RrC14929_p1, RrC7272_p2, RrC3507_p4, RrC48_p2, RrC2008_p7, RrC218_p12, RrC5189_p3, RrC11296_p1, RrC62919_p1, RrC3578_p1, RrC1709_p3, RrC3181_p2, RrC14697_p1, RrC6106_p2, RrC21263_p1, RrC2550_p2, RrC19805_p1,
RrC4414_p2, RrC11578_p1, RrC1635_p2, RrC20854_p1, RrC6873_p1, RrC2548_p2, RrC2397_p4, RrC13517_p1, RrC451_p9, RrC5633_p2, RrC2295_p3, RrC16578_p1, RrC1195_p1, RrC7765_p2, RrC797_p6, RrC3335_p2, RrC22251_p1, RrC7663_p1, RrC23672_p2, RrC629_p6, RrC1051_p2, RrC12214_p1, RrC15630_p1, RrC6015_p2, RrC1789_p3,
RrC10935_p1, RrC3071_p6, RrC4022_p2, RrC21_p9, RrC17444_p1, RrC1048_p3, RrC2184_p1, RrC1406_p2, RrC2504_p2, RrC1205_p1, RrC14285_p1, RrC2644_p2, RrC554_p7, RrC2334_p3, RrC36415_p1, RrC8351_p3, RrC5107_p1, RrC7597_p2, RrC128_p5, RrC9784_p1, RrC51619_p1, RrC5533_p1, RrC9271_p1, RrC11579_p1, RrC1431_p4,
RrC4349_p1, RrC14215_p2, RrC45_p1, RrC1315_p3, RrC7261_p3, RrC1145_p2, RrC170_p2, RrC2108_p3, RrC98_p13, RrC3279_p2, RrC6564_p2, RrC12540_p2, RrC53119_p1, RrC6257_p3, RrC1132_p2, RrC4812_p2, RrC5793_p3, RrC354_p3, RrC5762_p1, RrC685_p6, RrC734_p1, RrC1583_p3, RrC713_p3, RrC7542_p1, RrC1801_p3,
RrC11136_p1, RrC23120_p1, RrC1881_p5, RrC10408_p1, RrC2604_p2, RrC4462_p3, RrC1836_p6, RrC15207_p1, RrC6189_p1, RrC11482_p1, RrC93_p7, RrC810_p2, RrC8780_p1, RrC2101_p2, RrC5645_p2, RrC1894_p2, RrC19434_p1, RrC1342_p3, RrC1073_p2, RrC16464_p1, RrC1988_p3, RrC1119_p1, RrC547_p3, RrC869_p1, RrC3341_p5,
RrC811_p2, RrC2866_p3, RrC2575_p3, RrC111_p10, RrC14207_p1, RrC2299_p1, RrC3203_p2, RrC1951_p2, RrC1563_p3, RrC684_p3, RrC5060_p4, RrC55_p11, RrC3876_p1, RrC1402_p2, RrC15565_p1, RrC6508_p4, RrC233_p5, RrC7544_p3, RrC6468_p1, RrC8815_p1, RrC1035_p3, RrC193_p8, RrC2973_p4, RrC4491_p3, RrC19869_p1,
RrC3766_p2, RrC20897_p1, RrC6659_p1, RrC21826_p1, RrC625_p6, RrC164_p7, RrC694_p3, RrC34066_p1, RrC20507_p1, RrC1947_p3, RrC12511_p2, RrC9368_p2, RrC4976_p1, RrC1128_p4, RrC14961_p1, RrC1651_p5, RrC9201_p2, RrC435_p5, RrC283_p8, RrC1203_p3, RrC2935_p4, RrC356_p2, RrC7267_p1, RrC21301_p2, RrC11596_p1,
RrC522_p2, RrC1443_p6, RrC2292_p3, RrC1572_p3, RrC8355_p1, RrC3375_p2, RrC4393_p3, RrC6979_p1, RrC4468_p3, RrC7574_p3, RrC6123_p1, RrC3923_p4, RrC7288_p1, RrC3508_p2, RrC4222_p3, RrC4966_p1, RrC825_p5, RrC606_p4, RrC1370_p3, RrC1124_p2, RrC20585_p1, RrC7827_p2, RrC2281_p2, RrC6798_p2, RrC16425_p2,
RrC845_p5, RrC12512_p1, RrC2630_p3, RrC1401_p4, RrC340_p1, RrC60_p9, RrC5909_p1, RrC4382_p1, RrC418_p6, RrC377_p4, RrC6110_p2, RrC21973_p1, RrC15_p15, RrC7167_p2, RrC1243_p2, RrC14731_p1, RrC7529_p2, RrC2546_p4, RrC6782_p1, RrC30827_p1, RrC160_p4, RrC1407_p4, RrC1271_p2, RrC2260_p4, RrC7525_p2,
RrC2433_p3, RrC1440_p1, RrC1693_p3, RrC2104_p1, RrC3679_p3, RrC7891_p1, RrC1881_p4, RrC993_p5, RrC6722_p1, RrC55_p4, RrC323_p5, RrC132_p2, RrC14454_p1, RrC24521_p1, RrC20413_p1, RrC19229_p1, RrC8186_p3, RrC3956_p3, RrC2333_p3, RrC894_p3, RrC4249_p1, RrC10647_p2, RrC13208_p2, RrC12580_p2, RrC561_p4,
RrC18986_p1, RrC3822_p1, RrC872_p1, RrC223_p1, RrC15576_p1, RrC46531_p1, RrC6857_p1, RrC2990_p3, RrC371_p1, RrC1477_p6, RrC1746_p1, RrC343_p5, RrC1147_p3, RrC33366_p1, RrC10803_p1, RrC1522_p1, RrC2068_p3, RrC2614_p5, RrC881_p4, RrC3281_p2, RrC870_p1, RrC1919_p4, RrC3533_p1, RrC765_p1, RrC22069_p1,
RrC26360_p1, RrC682_p2, RrC13472_p2, RrC3725_p1, RrC1152_p5, RrC3822_p3, RrC15755_p1, RrC1412_p2, RrC716_p3, RrC860_p1, RrC718_p7, RrC840_p1, RrC47_p10, RrC6497_p1, RrC543_p5, RrC5832_p2, RrC12283_p3, RrC10109_p1, RrC2123_p2, RrC290_p7, RrC6028_p1, RrC137_p7, RrC6975_p1, RrC376_p4, RrC3183_p1,
RrC5645_p1, RrC23650_p1, RrC1234_p1, RrC1087_p3, RrC5160_p3, RrC31197_p1, RrC5608_p1, RrC6601_p1, RrC2591_p1, RrC10347_p1, RrC4761_p3, RrC2126_p3, RrC11872_p2, RrC4981_p2, RrC9122_p1, RrC3346_p2, RrC15555_p1, RrC24893_p1, RrC173_p9, RrC7622_p3, RrC1737_p1, RrC21783_p1, RrC1177_p1, RrC7556_p1, RrC2346_p6,
RrC4304_p3, RrC40144_p1, RrC246_p4, RrC17934_p1, RrC80_p7, RrC10391_p2, RrC447_p3, RrC2593_p3, RrC8758_p1, RrC1508_p4, RrC4239_p3, RrC8423_p1, RrC5424_p3, RrC4846_p1, RrC123_p1, RrC4764_p2, RrC5999_p1, RrC16301_p1, RrC6478_p2, RrC3666_p4, RrC55_p10, RrC2287_p1, RrC1618_p2, RrC6322_p2, RrC4964_p3,
RrC29633_p1, RrC1244_p3, RrC102_p4, RrC1815_p3, RrC2945_p3, RrC4024_p2, RrC614_p9, RrC4295_p1, RrC279_p6, RrC584_p2, RrC15661_p1, RrC4732_p1, RrC937_p8, RrC2712_p6, RrC27111_p1, RrC451_p7, RrC246_p5, RrC5429_p2, RrC829_p1, RrC8780_p2, RrC7127_p2, RrC5200_p1, RrC1609_p6, RrC12803_p2, RrC18003_p1,
RrC2157_p1, RrC1842_p3, RrC17519_p3, RrC2713_p5, RrC824_p5, RrC7661_p2, RrC10850_p3, RrC15515_p1, RrC11980_p1, RrC4130_p2, RrC662_p5, RrC5009_p2, RrC173_p2, RrC9188_p1, RrC2651_p1, RrC7671_p1, RrC14827_p2, RrC46_p7, RrC20858_p1, RrC1346_p3, RrC896_p2, RrC15_p6, RrC2306_p1, RrC24145_p1, RrC29517_p1,
RrC10506_p1, RrC6374_p1, RrC4677_p1, RrC13100_p1, RrC22380_p1, RrC51575_p1, RrC7004_p1, RrC18984_p1, RrC4103_p1, RrC3336_p1, RrC4235_p1, RrC3194_p2, RrC4395_p1, RrC3044_p1, RrC286_p9, RrC148_p3, RrC16179_p1, RrC6376_p1, RrC33619_p1, RrC1492_p3, RrC137_p4, RrC5376_p3, RrC2076_p2, RrC773_p1, RrC1366_p4,
RrC19684_p1, RrC1721_p2, RrC6751_p2, RrC5136_p1, RrC23_p13, RrC17472_p1, RrC656_p1, RrC364_p3, RrC8503_p1, RrC1_p16, RrC1088_p1, RrC7567_p2, RrC125_p8, RrC195_p3, RrC4723_p2, RrC5301_p1, RrC1179_p5, RrC4_p1, RrC142_p1, RrC15589_p2, RrC14763_p2, RrC456_p7, RrC958_p4, RrC946_p5, RrC10626_p2,
RrC7_p15, RrC332_p1, RrC6653_p2, RrC2100_p4, RrC779_p7, RrC517_p3, RrC14531_p1, RrC2335_p3, RrC4958_p1, RrC342_p7, RrC6361_p3, RrC110_p11, RrC16887_p1, RrC847_p5, RrC976_p2, RrC6840_p1, RrC28167_p1, RrC6511_p2, RrC21076_p1, RrC2024_p1, RrC17024_p1, RrC502_p5, RrC7921_p5, RrC14_p2, RrC28482_p1,
RrC1117_p1, RrC2047_p5, RrC6413_p2, RrC4013_p2, RrC9541_p1, RrC5139_p1, RrC1755_p5, RrC10214_p2, RrC904_p4, RrC39960_p1, RrC3672_p4, RrC1717_p4, RrC8998_p1, RrC10883_p2, RrC1402_p4, RrC9775_p2, RrC131_p6, RrC781_p5, RrC2055_p7, RrC5892_p3, RrC250_p6, RrC392_p5, RrC602_p4, RrC11541_p2, RrC14503_p1,
RrC13419_p1, RrC3988_p1, RrC3219_p1, RrC4222_p1, RrC5450_p1, RrC7034_p4, RrC12690_p2, RrC34520_p1, RrC4883_p1, RrC1707_p2, RrC5227_p1, RrC1887_p4, RrC1_p2, RrC946_p4, RrC7568_p4, RrC7604_p3, RrC3816_p3, RrC26591_p1, RrC418_p1, RrC2221_p3, RrC6631_p1, RrC97_p9, RrC6334_p4, RrC7030_p2, RrC13544_p1,
RrC32_p8, RrC1886_p1, RrC7030_p1, RrC14290_p1, RrC8531_p1, RrC5379_p3, RrC9903_p1, RrC1246_p6, RrC1176_p1, RrC7765_p3, RrC13595_p1, RrC34307_p1, RrC12401_p1, RrC1964_p2, RrC1326_p2, RrC34301_p1, RrC2161_p2, RrC2118_p3, RrC418_p4, RrC23081_p1, RrC2364_p2, RrC1472_p2, RrC12835_p1, RrC6798_p4, RrC2946_p1,
RrC22009_p1, RrC1984_p3, RrC3568_p3, RrC347_p3, RrC10274_p1, RrC11332_p1, RrC1313_p4, RrC14659_p1, RrC4649_p4, RrC5323_p3, RrC1719_p4, RrC1037_p5, RrC42_p4, RrC4195_p1, RrC3504_p1, RrC36567_p1, RrC1300_p1, RrC1884_p6, RrC210_p9, RrC28757_p2, RrC1229_p3, RrC370_p2, RrC1388_p2, RrC15309_p2, RrC12488_p1,
RrC2088_p1, RrC3208_p1, RrC27727_p1, RrC4910_p3, RrC41383_p1, RrC628_p3, RrC3918_p1, RrC3945_p3, RrC5723_p2, RrC37158_p1, RrC1789_p1, RrC18171_p1, RrC1124_p5, RrC4829_p1, RrC15786_p1, RrC2036_p2, RrC2030_p5, RrC30610_p1, RrC556_p5, RrC302_p6, RrC10257_p2, RrC31916_p1, RrC14309_p1, RrC13866_p1, RrC18398_p2,
RrC1366_p3, RrC385_p9, RrC29559_p1, RrC292_p5, RrC69_p1, RrC284_p3, RrC11388_p1, RrC18607_p1, RrC7759_p3, RrC597_p4, RrC1769_p1, RrC913_p4, RrC6213_p2, RrC345_p2, RrC20718_p2, RrC2307_p2, RrC53544_p1, RrC265_p1, RrC9715_p1, RrC279_p5, RrC6833_p1, RrC319_p3, RrC1051_p5, RrC19508_p1, RrC34632_p1,
RrC25343_p1, RrC3338_p2, RrC23137_p1, RrC5283_p3, RrC7028_p2, RrC4346_p3, RrC261_p4, RrC472_p6, RrC7359_p2, RrC3770_p1, RrC1448_p1, RrC6840_p2, RrC12494_p1, RrC583_p2, RrC1719_p3, RrC11713_p1, RrC3135_p3, RrC506_p7, RrC13688_p2, RrC1993_p3, RrC430_p6, RrC632_p2, RrC3254_p1, RrC6805_p1, RrC12333_p2,
RrC1217_p5, RrC302_p1, RrC5518_p1, RrC7_p10, RrC42_p3, RrC24970_p1, RrC2116_p2, RrC12033_p3, RrC444_p3, RrC2818_p2, RrC18791_p1, RrC642_p1, RrC23906_p1, RrC8819_p1, RrC2321_p3, RrC14127_p2, RrC4994_p3, RrC9114_p2, RrC5590_p3, RrC1784_p2, RrC26_p11, RrC4096_p3, RrC23550_p1, RrC9466_p2, RrC5721_p3,
RrC5421_p2, RrC12290_p1, RrC1018_p4, RrC2770_p2, RrC19212_p1, RrC37525_p1, RrC8294_p1, RrC7580_p1, RrC8898_p1, RrC4505_p2, RrC15406_p1, RrC9947_p2, RrC16114_p1, RrC2215_p3, RrC2589_p2, RrC11918_p1, RrC8820_p2, RrC5410_p1, RrC11743_p1, RrC845_p2, RrC18868_p1, RrC25034_p1, RrC17801_p1, RrC7358_p2, RrC3341_p4,
RrC4598_p1, RrC21502_p1, RrC6932_p2, RrC25493_p1, RrC13027_p1, RrC6734_p2, RrC821_p2, RrC5499_p2, RrC1865_p4, RrC4226_p2, RrC5949_p2, RrC47807_p1, RrC497_p5, RrC728_p4, RrC4599_p1, RrC2544_p2, RrC695_p1, RrC6322_p1, RrC11043_p2, RrC2759_p3, RrC272_p2, RrC5965_p1, RrC24740_p1, RrC16779_p1, RrC2470_p4,
RrC7317_p2, RrC12418_p1, RrC1159_p3, RrC9739_p1, RrC3582_p2, RrC7873_p1, RrC4497_p1, RrC11412_p1, RrC15064_p1, RrC12073_p2, RrC4082_p3, RrC87_p10, RrC492_p9, RrC16336_p1, RrC19474_p1, RrC811_p5, RrC1482_p3, RrC977_p3, RrC417_p7, RrC13874_p1, RrC27732_p1, RrC3939_p1, RrC71_p1, RrC4474_p3, RrC490_p3,
RrC2354_p2, RrC24749_p1, RrC1083_p1, RrC2991_p3, RrC6733_p2, RrC4218_p2, RrC4782_p1, RrC2613_p4, RrC2107_p4, RrC2819_p5, RrC1296_p1, RrC10929_p3, RrC2663_p1, RrC12036_p1, RrC272_p9, RrC2877_p1, RrC7516_p1, RrC737_p3, RrC400_p4, RrC24357_p1, RrC14922_p1, RrC11852_p1, RrC1950_p2, RrC1774_p3, RrC186_p1,
RrC5147_p2, RrC3518_p2, RrC19479_p1, RrC10136_p1, RrC1019_p2, RrC5021_p1, RrC4970_p2, RrC4188_p2, RrC997_p5, RrC5370_p2, RrC15646_p1, RrC2647_p3, RrC13965_p1, RrC2938_p3, RrC20098_p1, RrC451_p4, RrC138_p2, RrC1328_p6, RrC10864_p2, RrC8150_p2, RrC8749_p2, RrC106_p2, RrC11795_p2, RrC1356_p2, RrC2854_p4,
RrC2964_p3, RrC30643_p1, RrC8561_p2, RrC74_p4, RrC11320_p1, RrC482_p4, RrC8027_p2, RrC1184_p3, RrC33670_p1, RrC2440_p2, RrC3225_p2, RrC5504_p1, RrC5804_p3, RrC4506_p1, RrC157_p14, RrC4306_p1, RrC13267_p1, RrC2630_p2, RrC215_p1, RrC2691_p1, RrC8634_p1, RrC9510_p2, RrC7531_p2, RrC228_p10, RrC6369_p2,
RrC1585_p2, RrC1804_p4, RrC1580_p4, RrC4270_p6, RrC9445_p2, RrC18516_p1, RrC33203_p1, RrC8437_p1, RrC6017_p2, RrC174_p8, RrC1036_p3, RrC2108_p2, RrC1214_p2, RrC13_p11, RrC6188_p1, RrC39_p11, RrC345_p12, RrC11494_p2, RrC778_p4, RrC14880_p1, RrC12510_p2, RrC8712_p2, RrC7435_p2, RrC5744_p1, RrC4631_p1,
RrC3640_p3, RrC1406_p1, RrC11865_p1, RrC776_p5, RrC5110_p2, RrC1904_p5, RrC2001_p3, RrC27801_p1, RrC13766_p2, RrC139_p4, RrC30_p7, RrC1971_p2, RrC9311_p1, RrC792_p3, RrC11417_p1, RrC4424_p2, RrC6409_p2, RrC852_p5, RrC164_p6, RrC2322_p4, RrC14962_p2, RrC1100_p3, RrC4161_p2, RrC15946_p2, RrC1756_p1,
RrC25550_p1, RrC66_p5, RrC1152_p2, RrC6225_p2, RrC8494_p2, RrC637_p4, RrC26897_p1, RrC5303_p2, RrC183_p8, RrC124_p1, RrC208_p8, RrC2970_p1, RrC1181_p4, RrC6092_p1, RrC46182_p1, RrC4972_p1, RrC40016_p1, RrC14495_p1, RrC21262_p1, RrC2481_p3, RrC1372_p6, RrC30486_p1, RrC1167_p5, RrC24333_p1, RrC1935_p2,
RrC8706_p1, RrC6303_p1, RrC110_p4, RrC15927_p1, RrC1535_p2, RrC2298_p1, RrC1273_p5, RrC4572_p1, RrC353_p6, RrC21125_p1, RrC3347_p3, RrC4028_p2, RrC8720_p1, RrC1282_p6, RrC2001_p5, RrC11712_p1, RrC3747_p1, RrC847_p3, RrC1444_p2, RrC1030_p2, RrC7858_p1, RrC7265_p2, RrC3435_p2, RrC3579_p2, RrC2954_p1,
RrC15031_p2, RrC340_p9, RrC2858_p2, RrC2800_p2, RrC11885_p2, RrC168_p2, RrC4874_p1, RrC14146_p2, RrC1544_p6, RrC3454_p4, RrC4782_p3, RrC10654_p3, RrC559_p7, RrC15917_p1, RrC8683_p2, RrC1029_p1, RrC3475_p5, RrC2203_p2, RrC2293_p3, RrC6201_p1, RrC5740_p2, RrC1_p21, RrC23810_p1, RrC6664_p3, RrC4400_p1,
RrC18921_p1, RrC2188_p1, RrC3075_p1, RrC4834_p2, RrC270_p3, RrC13169_p1, RrC12102_p1, RrC4661_p5, RrC10895_p1, RrC7220_p1, RrC2862_p2, RrC6494_p2, RrC25533_p2, RrC10075_p1, RrC4497_p2, RrC958_p6, RrC5224_p3, RrC2477_p4, RrC6770_p1, RrC292_p10, RrC68_p1, RrC1135_p1, RrC5662_p1, RrC2604_p3, RrC13651_p2,
RrC495_p5, RrC9881_p2, RrC11741_p2, RrC2912_p1, RrC12895_p1, RrC42_p8, RrC37349_p1, RrC4370_p1, RrC1415_p3, RrC2254_p7, RrC3804_p5, RrC1946_p4, RrC4661_p4, RrC6465_p1, RrC2020_p5, RrC15317_p1, RrC9509_p2, RrC3044_p2, RrC1351_p6, RrC1883_p3, RrC538_p6, RrC8168_p2, RrC7304_p2, RrC5511_p2, RrC10185_p2,
RrC6542_p3, RrC1121_p6, RrC16491_p2, RrC610_p3, RrC19853_p1, RrC606_p11, RrC15486_p1, RrC11426_p1, RrC6790_p2, RrC19227_p1, RrC760_p6, RrC6192_p1, RrC30427_p1, RrC272_p6, RrC487_p1, RrC11096_p1, RrC2556_p2, RrC14077_p1, RrC2903_p1, RrC10844_p1, RrC2531_p3, RrC4692_p1, RrC10585_p2, RrC2791_p4, RrC126_p7
